Pentose phosphate pathway in Mytilinidion resinicola

Class: Carbohydrate degradation. Proteins placed by automatic annotation (unreviewed entries).

Sub-pathway: D-ribose 5-phosphate from D-ribulose 5-phosphate (non-oxidative stage)
Step 1 of 1: ribose-5-phosphate isomerase (EC 5.3.1.6). Genes: BDZ99DRAFT_514879 (A0A6A6Z582)
  aldehydo-D-ribose 5-phosphate = D-ribulose 5-phosphate [RHEA:14657]

Sub-pathway: D-glyceraldehyde 3-phosphate and beta-D-fructose 6-phosphate from D-ribose 5-phosphate and D-xylulose 5-phosphate (non-oxidative stage)
Step 2 of 3: transaldolase (EC 2.2.1.2). Genes: BDZ99DRAFT_74647 (A0A6A6YGV9)
  D-sedoheptulose 7-phosphate + D-glyceraldehyde 3-phosphate = D-erythrose 4-phosphate + beta-D-fructose 6-phosphate [RHEA:17053]

Sub-pathway: D-ribulose 5-phosphate from D-glucose 6-phosphate (oxidative stage)
Step 1 of 3: glucose-6-phosphate dehydrogenase (NADP(+)) (EC 1.1.1.49); glucose-6-phosphate dehydrogenase [NAD(P)(+)] (EC 1.1.1.363). Genes: BDZ99DRAFT_462464 (A0A6A6YR12)
  D-glucose 6-phosphate + NADP(+) = 6-phospho-D-glucono-1,5-lactone + NADPH + H(+) [RHEA:15841]
Step 2 of 3: 6-phosphogluconolactonase (EC 3.1.1.31). Genes: BDZ99DRAFT_457821 (A0A6A6Z5D2)
  6-phospho-D-glucono-1,5-lactone + H2O = 6-phospho-D-gluconate + H(+) [RHEA:12556]
Step 3 of 3: phosphogluconate dehydrogenase (NADP(+)-dependent, decarboxylating) (EC 1.1.1.44). Genes: BDZ99DRAFT_392085 (A0A6A6YIE4), BDZ99DRAFT_470345 (A0A6A6ZAK0)
  6-phospho-D-gluconate + NADP(+) = D-ribulose 5-phosphate + CO2 + NADPH [RHEA:10116]

Sub-pathway: D-xylulose 5-phosphate from D-ribulose 5-phosphate (non-oxidative stage)
Step 1 of 1: ribulose-phosphate 3-epimerase (EC 5.1.3.1). Genes: BDZ99DRAFT_83391 (A0A6A6YF86)
  D-ribulose 5-phosphate = D-xylulose 5-phosphate [RHEA:13677]
